Pathway: Pentose phosphate pathway - Leucobacter viscericola
KEGG pathway lvi00030
Organism: Leucobacter viscericola (Prokaryotes > Bacteria > Actinomycetota > Leucobacter)
Derived from the reference map by orthology, which does not show that the pathway is active here.
Class: Metabolism > Carbohydrate metabolism

[Pentose phosphate pathway (Pentose phosphate cycle) (module M00004, partly present)]
(1) beta-D-Glucose 6-phosphate => D-Glucono-1,5-lactone 6-phosphate. Reaction R02736 or R10907. No gene is listed for this step.
(2) D-Glucono-1,5-lactone 6-phosphate => 6-Phospho-D-gluconate. Reaction R02035. No gene is listed for this step.
(3) 6-Phospho-D-gluconate => D-Ribulose 5-phosphate. Reaction R01528 or R10221. No gene is listed for this step.
(4) D-Ribulose 5-phosphate <=> D-Xylulose 5-phosphate (R01529, EC 5.1.3.1). Catalysed by ribulose-phosphate 3-epimerase: rpe (G7068_15645).
(5) From the product of step 3: D-Ribulose 5-phosphate <=> D-Ribose 5-phosphate. D-Ribose 5-phosphate <=> D-Ribulose 5-phosphate (R01056, EC 5.3.1.6). Catalysed by ribose 5-phosphate isomerase B: G7068_02500.
(6) D-Ribose 5-phosphate + D-Xylulose 5-phosphate <=> Sedoheptulose 7-phosphate + D-Glyceraldehyde 3-phosphate. Reaction R01641. No gene is listed for this step.
(7) Sedoheptulose 7-phosphate + D-Glyceraldehyde 3-phosphate <=> D-Erythrose 4-phosphate + D-Fructose 6-phosphate (R08575, EC 2.2.1.2). Catalysed by transaldolase: tal (G7068_00785).
(8) D-Erythrose 4-phosphate + D-Xylulose 5-phosphate <=> D-Fructose 6-phosphate + D-Glyceraldehyde 3-phosphate. Reaction R01067. No gene is listed for this step.
(9) D-Fructose 6-phosphate <=> alpha-D-Glucose 6-phosphate. alpha-D-Glucose 6-phosphate <=> D-Fructose 6-phosphate (R13199, EC 5.3.1.9). Catalysed by glucose-6-phosphate isomerase: G7068_00790.
(10) alpha-D-Glucose 6-phosphate <=> beta-D-Glucose 6-phosphate (R02739, EC 5.3.1.9). Catalysed by glucose-6-phosphate isomerase: G7068_00790.

[Formaldehyde assimilation, ribulose monophosphate pathway (module M00345, partly present)]
(1) D-Ribulose 5-phosphate + Formaldehyde <=> D-arabino-Hex-3-ulose 6-phosphate. Reaction R05338. No gene is listed for this step.
(2) D-arabino-Hex-3-ulose 6-phosphate <=> D-Fructose 6-phosphate. Reaction R05339. No gene is listed for this step.
(3) D-Fructose 6-phosphate => D-Fructose 1,6-bisphosphate. ATP + D-Fructose 6-phosphate <=> ADP + D-Fructose 1,6-bisphosphate (R00756, EC 2.7.1.11). Catalysed by ATP-dependent phosphofructokinase / diphosphate-dependent phosphofructokinase: G7068_13020.
(4) D-Fructose 1,6-bisphosphate <=> D-Glyceraldehyde 3-phosphate. D-Fructose 1,6-bisphosphate <=> Glycerone phosphate + D-Glyceraldehyde 3-phosphate (R01068, EC 4.1.2.13). Catalysed by fructose-bisphosphate aldolase, class II: fbaA (G7068_06015).

[Further reactions]
- D-Ribose 5-phosphate <=> 5-Phospho-alpha-D-ribose 1-diphosphate. ATP + D-Ribose 5-phosphate <=> AMP + 5-Phospho-alpha-D-ribose 1-diphosphate (R01049, EC 2.7.6.1). Catalysed by ribose-phosphate pyrophosphokinase: G7068_05130, G7068_09065.
- D-Fructose 6-phosphate <=> D-Fructose 1,6-bisphosphate. Diphosphate + D-Fructose 6-phosphate <=> Orthophosphate + D-Fructose 1,6-bisphosphate (R00764, EC 2.7.1.90). Catalysed by ATP-dependent phosphofructokinase / diphosphate-dependent phosphofructokinase: G7068_13020.
- D-Fructose 1,6-bisphosphate => D-Fructose 6-phosphate. D-Fructose 1,6-bisphosphate + H2O <=> D-Fructose 6-phosphate + Orthophosphate (R00762, EC 3.1.3.11). Catalysed by fructose-1,6-bisphosphatase II: glpX (G7068_06010).
- alpha-D-Glucose 6-phosphate <=> beta-D-Fructose 6-phosphate (R02740, EC 5.3.1.9). Catalysed by glucose-6-phosphate isomerase: G7068_00790.
- alpha-D-Ribose 1-phosphate <=> D-Ribose 5-phosphate (R01057, EC 5.4.2.2). Catalysed by phosphoglucomutase: G7068_11545.
- 2-Deoxy-D-ribose 5-phosphate <=> D-Glyceraldehyde 3-phosphate. 2-Deoxy-D-ribose 5-phosphate <=> D-Glyceraldehyde 3-phosphate + Acetaldehyde (R01066, EC 4.1.2.4). Catalysed by deoxyribose-phosphate aldolase: G7068_14880.

[Modules complete in this genome]
- PRPP biosynthesis, ribose-5P => PRPP (M00005)
